Organism: Corynebacterium frankenforstense DSM 45800. Proteins placed by automatic annotation (unreviewed entries).

Member: molybdopterin molybdotransferase (EC 2.10.1.1). Genes: CFRA_03605 (A0A1L7CRQ2), CFRA_04745 (A0A1L7CS77), CFRA_07050 (A0A1L7CT95)
  adenylyl-molybdopterin + molybdate = Mo-molybdopterin + AMP + H(+) [RHEA:35047]
Member: GTP 3',8-cyclase (EC 4.1.99.22). Genes: moaA (CFRA_07045, A0A1L7CTE9)
  GTP + AH2 + S-adenosyl-L-methionine = (8S)-3',8-cyclo-7,8-dihydroguanosine 5'-triphosphate + 5'-deoxyadenosine + L-methionine + A + H(+) [RHEA:49576]
Member: cyclic pyranopterin monophosphate synthase (EC 4.6.1.17). Genes: CFRA_07055 (A0A1L7CT84)
  (8S)-3',8-cyclo-7,8-dihydroguanosine 5'-triphosphate = cyclic pyranopterin phosphate + diphosphate [RHEA:49580]
Other members. Genes: CFRA_04750 (A0A1L7CS60)

Pathway: molybdopterin biosynthesis (cofactor biosynthesis) in Corynebacterium frankenforstense DSM 45800.
